Organism: Lactuca sativa
Source: MapMan bin assignment (PLAZA 5.0)

Genes assigned to this bin (2):
- Lsat_1_v5_gn_1_74200
- Lsat_1_v5_gn_7_77561

MapMan bin: Multi-process regulation > phosphatidylinositol and inositol phosphate system > degradation > SAC phosphoinositide phosphatase activities > SAC-group-III phosphoinositide phosphatase
Identifier: 27.5.2.7.3
Parent bin: Multi-process regulation > phosphatidylinositol and inositol phosphate system > degradation > SAC phosphoinositide phosphatase activities
